Arginine biosynthesis - Vibrio nigripulchritudo
KEGG pathway vni00220
Organism: Vibrio nigripulchritudo (Prokaryotes > Bacteria > other Gammaproteobacteria > Vibrio)
The steps and any description are KEGG's general ones. This genome's genes are matched to them by orthology.
Class: Metabolism > Amino acid metabolism

Ornithine biosynthesis, glutamate => ornithine (module M00028, complete in this genome)
1) L-Glutamate => N-Acetyl-L-glutamate. Acetyl-CoA + L-Glutamate <=> CoA + N-Acetyl-L-glutamate (R00259, EC 2.3.1.1). Catalysed by argininosuccinate lyase / amino-acid N-acetyltransferase: argHA (VIBNI_A3591); amino-acid N-acetyltransferase: argA (VIBNI_A0548).
2) N-Acetyl-L-glutamate => N-Acetyl-L-glutamate 5-phosphate. ATP + N-Acetyl-L-glutamate <=> ADP + N-Acetyl-L-glutamate 5-phosphate (R02649, EC 2.7.2.8). Catalysed by acetylglutamate kinase: argB (VIBNI_A3593).
3) N-Acetyl-L-glutamate 5-phosphate => N-Acetyl-L-glutamate 5-semialdehyde. N-Acetyl-L-glutamate 5-semialdehyde + Orthophosphate + NADP+ <=> N-Acetyl-L-glutamate 5-phosphate + NADPH + H+ (R03443, EC 1.2.1.38). Catalysed by N-acetyl-gamma-glutamyl-phosphate reductase: argC (VIBNI_A3594).
4) N-Acetyl-L-glutamate 5-semialdehyde => N-Acetylornithine. N-Acetylornithine + 2-Oxoglutarate <=> N-Acetyl-L-glutamate 5-semialdehyde + L-Glutamate (R02283, EC 2.6.1.11). Catalysed by acetylornithine/N-succinyldiaminopimelate aminotransferase: aruC (VIBNI_A3556).
5) N-Acetylornithine => L-Ornithine. N-Acetylornithine + H2O <=> Acetate + L-Ornithine (R00669, EC 3.5.1.16). Catalysed by acetylornithine deacetylase: argE (VIBNI_A3595).

Arginine biosynthesis, ornithine => arginine (module M00844, complete in this genome)
1) Carbamoyl phosphate + L-Ornithine => L-Citrulline. Carbamoyl phosphate + L-Ornithine <=> Orthophosphate + L-Citrulline (R01398, EC 2.1.3.3). Catalysed by ornithine carbamoyltransferase: argI (VIBNI_A3124).
2) L-Citrulline + L-Aspartate => N-(L-Arginino)succinate. ATP + L-Citrulline + L-Aspartate <=> AMP + Diphosphate + N-(L-Arginino)succinate (R01954, EC 6.3.4.5). Catalysed by argininosuccinate synthase: argG (VIBNI_A3592).
3) N-(L-Arginino)succinate => L-Arginine + Fumarate. N-(L-Arginino)succinate <=> Fumarate + L-Arginine (R01086, EC 4.3.2.1). Catalysed by argininosuccinate lyase / amino-acid N-acetyltransferase: argHA.

Ornithine-ammonia cycle (module M00978, partly present)
1) Ammonia => L-Glutamine. ATP + L-Glutamate + Ammonia <=> ADP + Orthophosphate + L-Glutamine (R00253, EC 6.3.1.2). Catalysed by glutamine synthetase: VIBNI_A1348, glnA (VIBNI_A3478).
2) L-Glutamine => Carbamoyl phosphate. 2 ATP + L-Glutamine + HCO3- + H2O <=> 2 ADP + Orthophosphate + L-Glutamate + Carbamoyl phosphate (R00575, EC 6.3.5.5). Catalysed by carbamoyl-phosphate synthase large subunit: carB (VIBNI_A0240); carbamoyl-phosphate synthase small subunit: carA (VIBNI_A0239).
3) Carbamoyl phosphate => L-Citrulline. Reaction R01398 (argI), as in step 1 of module M00844.
4) L-Citrulline => N-(L-Arginino)succinate. Reaction R01954 (argG), as in step 2 of module M00844.
5) N-(L-Arginino)succinate => L-Arginine. Reaction R01086 (argHA), as in step 3 of module M00844.
6) L-Arginine => CO2 + Ammonia. Reaction R13308. No gene is listed for this step.

Further reactions
  N-Acetyl-L-citrulline => L-Citrulline. N-Acetyl-L-citrulline + H2O <=> Acetate + L-Citrulline (R09107, EC 3.5.1.16). Catalysed by acetylornithine deacetylase: argE.
  L-Glutamate <=> Ammonia. L-Glutamate + NAD+ + H2O <=> 2-Oxoglutarate + Ammonia + NADH + H+ (R00243, EC 1.4.1.2). Catalysed by glutamate dehydrogenase: gdhB (VIBNI_A1788).
  L-Arginine <=> L-Citrulline. L-Arginine + H2O <=> L-Citrulline + Ammonia (R00552, EC 3.5.3.6). Catalysed by arginine deiminase: arcA (VIBNI_A3123).
  L-Glutamine => Ammonia. L-Glutamine + H2O <=> L-Glutamate + Ammonia (R00256, EC 3.5.1.2, 6.3.5.5). Catalysed by glutaminase: glsA (VIBNI_A0048); carbamoyl-phosphate synthase large subunit: carB; carbamoyl-phosphate synthase small subunit: carA.
  Urea => Ammonia + HCO3-. Urea + 2 H2O <=> HCO3- + 2 Ammonia (R13420, EC 3.5.1.5). Catalysed by urease subunit alpha: ureC (VIBNI_B0598); urease subunit gamma/beta: ureA (VIBNI_B0599).
  2-Oxoglutarate => L-Glutamate. L-Alanine + 2-Oxoglutarate <=> Pyruvate + L-Glutamate (R00258, EC 2.6.1.2). Catalysed by alanine-synthesizing transaminase: aat (VIBNI_A2416).
  2-Oxoglutarate => L-Glutamate. L-Aspartate + 2-Oxoglutarate <=> Oxaloacetate + L-Glutamate (R00355, EC 2.6.1.1). Catalysed by aspartate aminotransferase: tyrB (VIBNI_B1168).

Compounds on the reference map, across all species
CO2; Ammonia; L-Glutamate; 2-Oxoglutarate; L-Aspartate; L-Arginine; L-Glutamine; L-Ornithine; Urea; Fumarate; Carbamoyl phosphate; L-Citrulline; N-Acetylornithine; N-Acetyl-L-glutamate; Urea-1-carboxylate; N-Acetyl-L-glutamate 5-semialdehyde; N-(L-Arginino)succinate; N-Acetyl-L-glutamate 5-phosphate; N-Acetyl-L-citrulline; LysW-L-glutamate; LysW-L-glutamyl 5-phosphate; LysW-L-glutamate 5-semialdehyde; LysW-L-ornithine

Modules complete in this genome
  Ornithine biosynthesis, glutamate => ornithine (M00028)
  Arginine biosynthesis, ornithine => arginine (M00844)

Related pathways
  Citrate cycle (TCA cycle); Pyrimidine metabolism; Alanine, aspartate and glutamate metabolism; Arginine and proline metabolism; D-Amino acid metabolism; Nitrogen metabolism
